Coenzyme A biosynthesis in Spirochaeta lutea

Class: Cofactor biosynthesis. Proteins placed by automatic annotation (unreviewed entries).

Sub-pathway: CoA from (R)-pantothenate
Step 1 of 5: pantothenate kinase (EC 2.7.1.33). Genes: coaX (DC28_11410, A0A098QU93), coaX (DC28_03805, A0A098R0W9)
  (R)-pantothenate + ATP = (R)-4'-phosphopantothenate + ADP + H(+) [RHEA:16373]
Step 4 of 5: pantetheine-phosphate adenylyltransferase (EC 2.7.7.3). Genes: coaD (DC28_01820, A0A098R1E1)
  (R)-4'-phosphopantetheine + ATP + H(+) = 3'-dephospho-CoA + diphosphate [RHEA:19801]
Step 5 of 5: dephospho-CoA kinase (EC 2.7.1.24). Genes: coaE (DC28_12590, A0A098QUM9)
  3'-dephospho-CoA + ATP = ADP + CoA + H(+) [RHEA:18245]
